A KEGG organism pathway
Organism: Castor canadensis (American beaver) (Eukaryotes > Animals > Mammals > Rodents)
The steps and any description are KEGG's general ones. This genome's genes are matched to them by orthology.

Interactions and regulation (reference wiring, genes placed by orthology)
  Key: -> activation, -| inhibition, => induced expression, =| repressed expression, --- binding, -+- dissociation, ..> indirect effect, -/- lost interaction, ... state change.
  Dchs1/Dchs2/109675437 [DCHS1_2] -> the complex of Wwc1 + Nf2 + Frmd1/Frmd6 (indirect effect)
  Rassf1 -> Stk3
  Stk3 -> Lats1/Lats2; Mob1a/Mob1b (phosphorylation)
  Lats1/Lats2 -| Yap1/Wwtr1 (phosphorylation)
  Fat4 -> the complex of Wwc1 + Nf2 + Frmd1/Frmd6 (indirect effect)
  Csnk1e -> the complex of Wwc1 + Nf2 + Frmd1/Frmd6 (indirect effect)
  Wwc1 -> the complex of Sav1 + Stk3 (indirect effect)
  Rassf4/Rassf2 -| Stk3
  Lats1/Lats2 -| Yap1 (phosphorylation)
  Ajuba group (Ajuba, Limd1, Wtip, 109685801 [AJUBA]) -| Sav1; Lats1/Lats2
  Yap1/Wwtr1 --- Tead3 group (Tead3, Tead1, Tead2, Tead4)
  Dchs1/Dchs2/109675437 [DCHS1_2] -> the complex of Wwc1 + Nf2 (indirect effect)
  Fat4 -> the complex of Wwc1 + Nf2 (indirect effect)
  Csnk1e -> the complex of Wwc1 + Nf2 (indirect effect)
  Wwc1 -> the complex of Sav1 + Stk3 (indirect effect)
  Yap1 --- Tead3 group
  Lats1/Lats2 -| Yap1

Genes
  109675437: protocadherin-16-like [K16507]
  Dchs1 (109696315): LOW QUALITY PROTEIN: protocadherin-16 [K16507]
  Dchs2 (109703130): LOW QUALITY PROTEIN: protocadherin-23-like [K16507]
  Fat4 (109702764): protocadherin Fat 4 [K16669]
  Csnk1e (109692849): casein kinase I [K08960; EC 2.7.11.1]
  Nf2 (109681639): merlin isoform X1 [K16684]
  Wwc1 (109681608): protein KIBRA [K16685]
  Frmd1 (109688991): LOW QUALITY PROTEIN: FERM domain-containing protein 1 [K16821]
  Frmd6 (109696452): FERM domain-containing protein 6 isoform X1 [K16822]
  Rassf1 (109693231): ras association domain-containing protein 1 isoform X1 [K09850]
  Stk3 (109688653): LOW QUALITY PROTEIN: serine/threonine-protein kinase 3 [K04412]
  Sav1 (109687220): protein salvador homolog 1 isoform X1 [K16686]
  Lats1 (109694196): serine/threonine-protein kinase LATS1 [K08791; EC 2.7.11.1]
  Lats2 (109689019): serine/threonine-protein kinase LATS2 [K08791; EC 2.7.11.1]
  Mob1a (109688144): MOB kinase activator 1A isoform X1 [K06685]
  Mob1b (109679521): MOB kinase activator 1 [K06685]
  Ajuba (109685809): LIM domain-containing protein [K16682]
  Limd1 (109684888): LIM domain-containing protein 1 [K16682]
  109685801: LIM domain-containing protein [K16682]
  Wtip (109697016): LOW QUALITY PROTEIN: Wilms tumor protein 1-interacting protein [K16682]
  Limd1 (109684885): LIM domain-containing protein [K16682]
  Yap1 (109689099): transcriptional coactivator YAP1 isoform X1 [K16687]
  Wwtr1 (109681529): WW domain-containing transcription regulator protein 1 [K16820]
  Tead3 (109689863): transcriptional enhancer factor TEF-5 [K09448]
  Tead1 (109699739): transcriptional enhancer factor TEF-1 isoform X1 [K09448]
  Tead2 (109683893): transcriptional enhancer factor TEF-4 [K09448]
  Tead4 (109698242): transcriptional enhancer factor TEF-3 isoform X1 [K09448]
  Rassf4 (109697716): ras association domain-containing protein 4 isoform X1 [K09851]
  Rassf2 (109699377): LOW QUALITY PROTEIN: ras association domain-containing protein 2 [K09851]

Name of this pathway: Hippo signaling pathway - multiple species - Castor canadensis (American beaver)
KEGG pathway ccan04392
Class: Environmental Information Processing > Signal transduction

Hippo signaling pathways control diverse aspects of cell proliferation, survival, and morphogenesis in eukaryotes. The core organization of these networks is conserved over a billion years of evolution, with related forms described in animals and fungi. In Drosophila and mammals, Hippo/MST co-operate with Mats/Mob1 and Salvador/WW45 to activate Warts/LATS, which negatively regulates Yorkie/YAP. Yorkie/YAP interact with Scalloped/TEAD to promote gene transcriptions and control organ size through the balance between cell proliferation and apoptosis. In C. elegans, WTS-1 YAP-1 EGL-44 axis is conserved and regulates thermotolerance and healthy lifespan. In S. cerevisiae, the LATS-related Dbf2 or Dbf20 kinase in complex with Mob1 controls mitotic exit and cytokinesis, and the Hippo/MST family of kinases, STE-20, modulates Tec1, the putative yeast TEAD ortholog.

Related pathways
  Hippo signaling pathway
